One subsystem of Path2Models BMID000000141450, a genome-scale metabolic model of Alteromonas sp. (strain SN2): 13 reactions and 19 genes.
The model assigns no subsystems; reactions are grouped by the KEGG pathway of their KEGG reaction, so a group may be only a fragment of its pathway. Arrows are two-way because the pipeline did not curate directions.

reaction | equation | compartment | EC | gene rule | PMID
5,6-Dihydrouracil amidohydrolase | H2O + 5,6-dihydrouracil <-> H(+) + N-carbamoyl-beta-alaninate | intracellular | 3.5.2.2 | hydA [ambt_18355] | -
Propanoyl-CoA:(acceptor) 2,3-oxidoreductase | H(+) + propionyl-CoA(4-) + FAD <-> H(+) + FADH2 + acryloyl-CoA(4-) | intracellular | 1.3.8.7, 1.3.99.3 | AMBT_RS06355 [ambt_06540] | -
3-Hydroxypropionyl-CoA hydro-lyase | H2O + acryloyl-CoA(4-) <-> 3-hydroxypropanoyl-CoA(4-) | intracellular | 4.2.1.116, 4.2.1.17 | AMBT_RS03315 [ambt_03365] or AMBT_RS04845 [ambt_04880] or fadJ [ambt_12355] or fadB [ambt_15565] or MetaCyc_GHV1_2304_MONOMER | -
R03158 | H(+) + CoA + 3-hydroxypropanoate <-> 3-hydroxypropanoyl-CoA(4-) + H2O | intracellular | 3.1.2.4 | - | -
(R)-Pantoate:beta-alanine ligase (AMP-forming) | H(+) + diphosphate(3-) + AMP + (R)-pantothenate <-> beta-alanine zwitterion + ATP + (R)-pantoate | intracellular | 6.3.2.1 | panC [ambt_19510] or MetaCyc_GHV1_3907_MONOMER | -
L-Alanine:3-oxopropanoate aminotransferase | 3-oxopropanoate + L-alanine zwitterion <-> beta-alanine zwitterion + pyruvate | intracellular | 2.6.1.18 | aptA [ambt_18375] or MetaCyc_GHV1_3678_MONOMER | -
L-aspartate 1-carboxy-lyase (beta-alanine-forming) | H(+) + L-aspartate(1-) <-> CO(2) + beta-alanine zwitterion | intracellular | 4.1.1.11, 4.1.1.15 | panP [ambt_19515] | -
3-aminopropanal:NAD+ oxidoreductase | H2O + 3-ammoniopropanal + NAD(+) <-> 2 H(+) + NADH(2-) + beta-alanine zwitterion | intracellular | 1.2.1.-, 1.2.1.19, 1.2.1.3, 1.2.1.5, 1.2.1.8 | exaC [ambt_01100] or AMBT_RS15550 [ambt_15795] | -
beta-alanine:2-oxoglutarate aminotransferase | 3-oxopropanoate + L-glutamate <-> beta-alanine zwitterion + 2-oxoglutarate | intracellular | 2.6.1.19, 2.6.1.55 | aptA [ambt_18375] | -
4-aminobutanal:NAD+ 1-oxidoreductase | H2O + 4-ammoniobutanal + NAD(+) <-> 2 H(+) + NADH(2-) + 4-aminobutanoate | intracellular | 1.2.1.-, 1.2.1.19, 1.2.1.3 | exaC [ambt_01100] or AMBT_RS15550 [ambt_15795] | -
3-Oxopropanoate:NAD+ oxidoreductase (decarboxylating, CoA-acetylating) | CoA + 3-oxopropanoate + NAD(+) <-> NADH(2-) + CO(2) + acetyl-CoA(4-) | intracellular | 1.2.1.-, 1.2.1.18, 1.2.1.27 | AMBT_RS18005 [ambt_18370] or AMBT_RS18175 [ambt_18540] or MetaCyc_GHV1_3677_MONOMER or MetaCyc_GHV1_3711_MONOMER | -
3-Oxopropanoate:NADP+ oxidoreductase (decarboxylating, CoA-acetylating) | CO(2) + acetyl-CoA(4-) + NADPH <-> CoA + 3-oxopropanoate + NADP(+) | intracellular | 1.2.1.-, 1.2.1.18 | AMBT_RS18005 [ambt_18370] or AMBT_RS18175 [ambt_18540] | -
3-hydroxypropanoate:NAD+ oxidoreductase | H(+) + NADH(2-) + 3-oxopropanoate <-> NAD(+) + 3-hydroxypropanoate | intracellular | 1.1.1.59 | MetaCyc_GHV1_987_MONOMER | -

Subsystem: beta-Alanine metabolism